Organism: Eragrostis curvula
Source: MapMan bin assignment (PLAZA 5.0)

Genes assigned to this bin (1):
- EJB05_07093

MapMan bin: RNA processing > RNA 3'-end processing > snRNA maturation > DSP snRNA processing complex > component DSP3/SIEL
Identifier: 16.3.2.1.3
Parent bin: RNA processing > RNA 3'-end processing > snRNA maturation > DSP snRNA processing complex
